Organism: Olsenella porci. Proteins placed by automatic annotation (unreviewed entries).

Sub-pathway: carbamoyl phosphate from L-arginine
Step 1 of 2: arginine deiminase (EC 3.5.3.6). Genes: arcA (FYJ68_08690, A0A6N7XTE6)
  L-arginine + H2O = L-citrulline + NH4(+) [RHEA:19597]

Pathway: L-arginine degradation via ADI pathway (amino-acid degradation) in Olsenella porci.
